Pathway: Riboflavin metabolism - Veillonella nakazawae
KEGG pathway vnk00740
Organism: Veillonella nakazawae (Prokaryotes > Bacteria > other Bacillota > Veillonella)
Genes are placed on KEGG's reference pathway by orthology. The organism may not use every step.
Only part of this genome's gene assignments is listed here.
Class: Metabolism > Metabolism of cofactors and vitamins

Riboflavin biosynthesis, plants and bacteria, GTP => riboflavin/FMN/FAD (module M00125, partly present):
(1) GTP => 2,5-Diamino-6-(5-phospho-D-ribosylamino)pyrimidin-4(3H)-one. GTP + 4 H2O <=> Formate + 2,5-Diamino-6-(5-phospho-D-ribosylamino)pyrimidin-4(3H)-one + 2 Orthophosphate (R00425, EC 3.5.4.25). Catalysed by 3,4-dihydroxy 2-butanone 4-phosphate synthase / GTP cyclohydrolase II: ribA (VEIT17_08820).
(2) 2,5-Diamino-6-(5-phospho-D-ribosylamino)pyrimidin-4(3H)-one => 5-Amino-6-(5'-phosphoribosylamino)uracil. 2,5-Diamino-6-(5-phospho-D-ribosylamino)pyrimidin-4(3H)-one + H2O <=> 5-Amino-6-(5'-phosphoribosylamino)uracil + Ammonia (R03459, EC 3.5.4.26). Catalysed by diaminohydroxyphosphoribosylaminopyrimidine deaminase / 5-amino-6-(5-phosphoribosylamino)uracil reductase: ribD (VEIT17_08800).
(3) 5-Amino-6-(5'-phosphoribosylamino)uracil => 5-Amino-6-(5'-phospho-D-ribitylamino)uracil. 5-Amino-6-(5'-phospho-D-ribitylamino)uracil + NADP+ <=> 5-Amino-6-(5'-phosphoribosylamino)uracil + NADPH + H+ (R03458, EC 1.1.1.193). Catalysed by diaminohydroxyphosphoribosylaminopyrimidine deaminase / 5-amino-6-(5-phosphoribosylamino)uracil reductase: ribD.
(4) 5-Amino-6-(5'-phospho-D-ribitylamino)uracil => 5-Amino-6-(1-D-ribitylamino)uracil. Reaction R07280.
(5) New starting compound: D-Ribulose 5-phosphate => L-3,4-Dihydroxybutan-2-one 4-phosphate. D-Ribulose 5-phosphate <=> L-3,4-Dihydroxybutan-2-one 4-phosphate + Formate (R07281, EC 4.1.99.12). Catalysed by 3,4-dihydroxy 2-butanone 4-phosphate synthase / GTP cyclohydrolase II: ribA.
(6) 5-Amino-6-(1-D-ribitylamino)uracil + L-3,4-Dihydroxybutan-2-one 4-phosphate => 6,7-Dimethyl-8-(D-ribityl)lumazine. 5-Amino-6-(1-D-ribitylamino)uracil + L-3,4-Dihydroxybutan-2-one 4-phosphate <=> 6,7-Dimethyl-8-(D-ribityl)lumazine + 2 H2O + Orthophosphate (R04457, EC 2.5.1.78). Catalysed by 6,7-dimethyl-8-ribityllumazine synthase: ribH (VEIT17_08830).
(7) 6,7-Dimethyl-8-(D-ribityl)lumazine => Riboflavin. 2 6,7-Dimethyl-8-(D-ribityl)lumazine <=> Riboflavin + 5-Amino-6-(1-D-ribitylamino)uracil (R00066, EC 2.5.1.9). Catalysed by riboflavin synthase: ribB (VEIT17_08810).
(8) Riboflavin => FMN. ATP + Riboflavin <=> ADP + FMN (R00549, EC 2.7.1.26). Catalysed by riboflavin kinase / FMN adenylyltransferase: ribC (VEIT17_10380).
(9) FMN => FAD. ATP + FMN <=> Diphosphate + FAD (R00161, EC 2.7.7.2). Catalysed by riboflavin kinase / FMN adenylyltransferase: ribC.

Further reactions:
Dimethylallyl diphosphate => Dimethylallyl phosphate. Dimethylallyl diphosphate + H2O <=> Dimethylallyl phosphate + Orthophosphate (R12896, EC 3.6.1.-). Catalysed by ADP-ribose diphosphatase: VEIT17_10550.
Prenol => Dimethylallyl phosphate. Prenol + ATP <=> Dimethylallyl phosphate + ADP (R12897, EC 2.7.1.-). Catalysed by hydroxyethylthiazole kinase: VEIT17_03110.
